IMP biosynthesis via de novo pathway in Pilimelia anulata

Class: Purine metabolism. Proteins placed by automatic annotation (unreviewed entries).

Sub-pathway: IMP from 5-formamido-1-(5-phospho-D-ribosyl)imidazole-4-carboxamide
Step 1 of 1: IMP cyclohydrolase (EC 3.5.4.10); phosphoribosylaminoimidazolecarboxamide formyltransferase (EC 2.1.2.3). Genes: purH (GCM10010123_31740, A0A8J3B6N1)
  IMP + H2O = 5-formamido-1-(5-phospho-D-ribosyl)imidazole-4-carboxamide [RHEA:18445]
  (6R)-10-formyltetrahydrofolate + 5-amino-1-(5-phospho-beta-D-ribosyl)imidazole-4-carboxamide = 5-formamido-1-(5-phospho-D-ribosyl)imidazole-4-carboxamide + (6S)-5,6,7,8-tetrahydrofolate [RHEA:22192]

Sub-pathway: N(1)-(5-phospho-D-ribosyl)glycinamide from 5-phospho-alpha-D-ribose 1-diphosphate
Step 1 of 2: amidophosphoribosyltransferase (EC 2.4.2.14). Genes: purF (GCM10010123_19090, A0A8J3B919)
  5-phospho-beta-D-ribosylamine + L-glutamate + diphosphate = 5-phospho-alpha-D-ribose 1-diphosphate + L-glutamine + H2O [RHEA:14905]
Step 2 of 2: phosphoribosylamine--glycine ligase (EC 6.3.4.13). Genes: purD (GCM10010123_18920, A0A8J3F8S6)
  5-phospho-beta-D-ribosylamine + glycine + ATP = N(1)-(5-phospho-beta-D-ribosyl)glycinamide + ADP + phosphate + H(+) [RHEA:17453]

Sub-pathway: N(2)-formyl-N(1)-(5-phospho-D-ribosyl)glycinamide from N(1)-(5-phospho-D-ribosyl)glycinamide (10-formyl THF route)
Step 1 of 1: phosphoribosylglycinamide formyltransferase 1 (EC 2.1.2.2). Genes: purN (GCM10010123_31730, A0A8J3B7C3)
  N(1)-(5-phospho-beta-D-ribosyl)glycinamide + (6R)-10-formyltetrahydrofolate = N(2)-formyl-N(1)-(5-phospho-beta-D-ribosyl)glycinamide + (6S)-5,6,7,8-tetrahydrofolate + H(+) [RHEA:15053]

Sub-pathway: 5-amino-1-(5-phospho-D-ribosyl)imidazole from N(2)-formyl-N(1)-(5-phospho-D-ribosyl)glycinamide
Step 1 of 2: phosphoribosylformylglycinamidine synthase (EC 6.3.5.3). Genes: purS (GCM10010123_19030, A0A8J3B1V8), purL (GCM10010123_19050, A0A8J3B4S2)
  N(2)-formyl-N(1)-(5-phospho-beta-D-ribosyl)glycinamide + L-glutamine + ATP + H2O = 2-formamido-N(1)-(5-O-phospho-beta-D-ribosyl)acetamidine + L-glutamate + ADP + phosphate + H(+) [RHEA:17129]
Step 1 of 2: phosphoribosylformylglycinamidine synthase (EC 6.3.5.3); glutaminase (EC 3.5.1.2). Genes: purL (GCM10010123_19040, A0A8J3B230)
  N(2)-formyl-N(1)-(5-phospho-beta-D-ribosyl)glycinamide + L-glutamine + ATP + H2O = 2-formamido-N(1)-(5-O-phospho-beta-D-ribosyl)acetamidine + L-glutamate + ADP + phosphate + H(+) [RHEA:17129]
  L-glutamine + H2O = L-glutamate + NH4(+) [RHEA:15889]
Step 2 of 2: phosphoribosylformylglycinamidine cyclo-ligase (EC 6.3.3.1). Genes: purM (GCM10010123_19100, A0A8J3F9V1)
  2-formamido-N(1)-(5-O-phospho-beta-D-ribosyl)acetamidine + ATP = 5-amino-1-(5-phospho-beta-D-ribosyl)imidazole + ADP + phosphate + H(+) [RHEA:23032]

Sub-pathway: 5-amino-1-(5-phospho-D-ribosyl)imidazole-4-carboxylate from 5-amino-1-(5-phospho-D-ribosyl)imidazole (N5-CAIR route)
Step 1 of 2: 5-(carboxyamino)imidazole ribonucleotide synthase (EC 6.3.4.18). Genes: purK (GCM10010123_38830, A0A8J3BD28)
  5-amino-1-(5-phospho-beta-D-ribosyl)imidazole + hydrogencarbonate + ATP = 5-carboxyamino-1-(5-phospho-D-ribosyl)imidazole + ADP + phosphate + 2 H(+) [RHEA:19317]
Step 2 of 2: 5-(carboxyamino)imidazole ribonucleotide mutase (EC 5.4.99.18). Genes: purE (GCM10010123_38840, A0A8J3B9Y5)
  5-carboxyamino-1-(5-phospho-D-ribosyl)imidazole + H(+) = 5-amino-1-(5-phospho-D-ribosyl)imidazole-4-carboxylate [RHEA:13193]

Sub-pathway: 5-amino-1-(5-phospho-D-ribosyl)imidazole-4-carboxamide from 5-amino-1-(5-phospho-D-ribosyl)imidazole-4-carboxylate
Step 2 of 2: adenylosuccinate lyase (EC 4.3.2.2). Genes: GCM10010123_18970 (A0A8J3FC28)
  (2S)-2-[5-amino-1-(5-phospho-beta-D-ribosyl)imidazole-4-carboxamido]succinate = 5-amino-1-(5-phospho-beta-D-ribosyl)imidazole-4-carboxamide + fumarate [RHEA:23920]
  N(6)-(1,2-dicarboxyethyl)-AMP = fumarate + AMP [RHEA:16853]

Sub-pathway: formate from 10-formyl-5,6,7,8-tetrahydrofolate
Step 1 of 1: formyltetrahydrofolate deformylase (EC 3.5.1.10). Genes: purU (GCM10010123_36650, A0A8J3B8L9)
  (6R)-10-formyltetrahydrofolate + H2O = (6S)-5,6,7,8-tetrahydrofolate + formate + H(+) [RHEA:19833]
